# Mitogen-activated protein kinase 8 (Mitogen-activated protein kinase 13, MAPK13, UniProt Q3T0N5)

Organism: Bos taurus
EC: 2.7.11.24

## Function
Serine/threonine kinase which acts as an essential component of the MAP kinase signal transduction pathway. MAPK13 is one of the four p38 MAPKs which play an important role in the cascades of cellular responses evoked by extracellular stimuli such as proinflammatory cytokines or physical stress leading to direct activation of transcription factors such as ELK1 and ATF2. Accordingly, p38 MAPKs phosphorylate a broad range of proteins and it has been estimated that they may have approximately 200 to 300 substrates each. MAPK13 is one of the less studied p38 MAPK isoforms. Some of the targets are downstream kinases such as MAPKAPK2, which are activated through phosphorylation and further phosphorylate additional targets. Plays a role in the regulation of protein translation by phosphorylating and inactivating EEF2K. Involved in cytoskeletal remodeling through phosphorylation of MAPT and STMN1. Mediates UV irradiation induced up-regulation of the gene expression of CXCL14. Plays an important role in the regulation of epidermal keratinocyte differentiation, apoptosis and skin tumor development. Phosphorylates the transcriptional activator MYB in response to stress which leads to rapid MYB degradation via a proteasome-dependent pathway. MAPK13 also phosphorylates and down-regulates PRKD1 during regulation of insulin secretion in pancreatic beta cells (By similarity).

## Reactions catalysed
Transcription factor AP-1 => Transcription factor AP-1 + Phosphate

## Reactions it takes part in
Mitogen-activated protein kinase 8 => Mitogen-activated protein kinase 8 + Phosphate; catalysed by Dual specificity mitogen-activated protein kinase kinase 7
Dual specificity mitogen-activated protein kinase kinase 4 + Dual specificity mitogen-activated protein kinase kinase 7 => Mitogen-activated protein kinase 8

## Regulation
Mitogen-activated protein kinase 8 activates (+) Transcription factor AP-1
[Phosphate:Dual specificity mitogen-activated protein kinase kinase 7] activates (+) [Phosphate:Mitogen-activated protein kinase 8]
[Phosphate:Mitogen-activated protein kinase 8] activates (+) [Phosphate:Transcription factor AP-1]
Dual specificity mitogen-activated protein kinase kinase 4 + Phosphate activates (+) Mitogen-activated protein kinase 8
Mitogen-activated protein kinase 8 activates (+) [Transcription factor AP-1:Proto-oncogene c-Fos]